A KEGG organism pathway
Organism: Streptomyces chartreusis (Prokaryotes > Bacteria > Actinomycetota > Streptomyces)
Projected from a reference pathway through KEGG orthologs, so not all of it need apply to this organism.

Reaction sequence 1
1. beta-D-Glucose 6-phosphate => D-Glucono-1,5-lactone 6-phosphate. beta-D-Glucose 6-phosphate + NADP+ <=> D-Glucono-1,5-lactone 6-phosphate + NADPH + H+ (R02736, EC 1.1.1.363, 1.1.1.49). Catalysed by glucose-6-phosphate 1-dehydrogenase: CP983_32885, CP983_01685, CP983_07225. Alternatively: beta-D-Glucose 6-phosphate + NAD+ <=> D-Glucono-1,5-lactone 6-phosphate + NADH + H+ (R10907, EC 1.1.1.363). Catalysed by glucose-6-phosphate 1-dehydrogenase: CP983_32885, CP983_01685, CP983_07225.
2. D-Glucono-1,5-lactone 6-phosphate => 6-Phospho-D-gluconate. D-Glucono-1,5-lactone 6-phosphate + H2O <=> 6-Phospho-D-gluconate (R02035, EC 3.1.1.31). Catalysed by 6-phosphogluconolactonase: pgl (CP983_32875); 6-phosphogluconolactonase: CP983_03330.
3. 6-Phospho-D-gluconate => D-Ribulose 5-phosphate. 6-Phospho-D-gluconate + NADP+ <=> D-Ribulose 5-phosphate + CO2 + NADPH + H+ (R01528, EC 1.1.1.44). Catalysed by 6-phosphogluconate dehydrogenase: gndA (CP983_05005), gnd (CP983_07240), gnd (CP983_21500). Alternatively: 6-Phospho-D-gluconate + NAD+ <=> D-Ribulose 5-phosphate + CO2 + NADH + H+ (R10221, EC 1.1.1.343). Catalysed by 6-phosphogluconate dehydrogenase: gndA, gnd.
4. D-Ribulose 5-phosphate <=> D-Xylulose 5-phosphate (R01529, EC 5.1.3.1). Catalysed by ribulose-phosphate 3-epimerase: rpe (CP983_35845).
5. From the product of step 3: D-Ribulose 5-phosphate <=> D-Ribose 5-phosphate. D-Ribose 5-phosphate <=> D-Ribulose 5-phosphate (R01056, EC 5.3.1.6). Catalysed by ribose 5-phosphate isomerase B: CP983_38885, CP983_28425.
6. D-Ribose 5-phosphate + D-Xylulose 5-phosphate <=> Sedoheptulose 7-phosphate + D-Glyceraldehyde 3-phosphate. Sedoheptulose 7-phosphate + D-Glyceraldehyde 3-phosphate <=> D-Ribose 5-phosphate + D-Xylulose 5-phosphate (R01641, EC 2.2.1.1). Catalysed by transketolase: CP983_32895, CP983_07215, CP983_08085.
7. Sedoheptulose 7-phosphate + D-Glyceraldehyde 3-phosphate <=> D-Erythrose 4-phosphate + D-Fructose 6-phosphate (R08575, EC 2.2.1.2). Catalysed by transaldolase: tal (CP983_32890), tal (CP983_07220).
8. D-Erythrose 4-phosphate + D-Xylulose 5-phosphate <=> D-Fructose 6-phosphate + D-Glyceraldehyde 3-phosphate. D-Fructose 6-phosphate + D-Glyceraldehyde 3-phosphate <=> D-Erythrose 4-phosphate + D-Xylulose 5-phosphate (R01067, EC 2.2.1.1). Catalysed by transketolase: CP983_32895, CP983_07215, CP983_08085.
9. D-Fructose 6-phosphate <=> alpha-D-Glucose 6-phosphate. alpha-D-Glucose 6-phosphate <=> D-Fructose 6-phosphate (R13199, EC 5.3.1.9). Catalysed by glucose-6-phosphate isomerase: CP983_32825, CP983_07235.
10. alpha-D-Glucose 6-phosphate <=> beta-D-Glucose 6-phosphate (R02739, EC 5.3.1.9). Catalysed by glucose-6-phosphate isomerase: CP983_32825, CP983_07235.

Reaction sequence 2 (genes listed for only part of it)
1. D-Ribulose 5-phosphate + Formaldehyde <=> D-arabino-Hex-3-ulose 6-phosphate. Reaction R05338. No gene is listed for this step.
2. D-arabino-Hex-3-ulose 6-phosphate <=> D-Fructose 6-phosphate. Reaction R05339. No gene is listed for this step.
3. D-Fructose 6-phosphate => D-Fructose 1,6-bisphosphate. ATP + D-Fructose 6-phosphate <=> ADP + D-Fructose 1,6-bisphosphate (R00756, EC 2.7.1.11). Catalysed by ATP-dependent phosphofructokinase / diphosphate-dependent phosphofructokinase: CP983_31680, CP983_37305, CP983_13580.
4. D-Fructose 1,6-bisphosphate <=> D-Glyceraldehyde 3-phosphate. D-Fructose 1,6-bisphosphate <=> Glycerone phosphate + D-Glyceraldehyde 3-phosphate (R01068, EC 4.1.2.13). Catalysed by fructose-bisphosphate aldolase, class II: CP983_38860, CP983_20045.

Further reactions
2-Dehydro-3-deoxy-6-phospho-D-gluconate <=> D-Glyceraldehyde 3-phosphate + Pyruvate (R05605, EC 4.1.2.14). Catalysed by 2-dehydro-3-deoxyphosphogluconate aldolase / (4S)-4-hydroxy-2-oxoglutarate aldolase: eda (CP983_02160), eda (CP983_30640).
D-Ribose 5-phosphate <=> 5-Phospho-alpha-D-ribose 1-diphosphate. ATP + D-Ribose 5-phosphate <=> AMP + 5-Phospho-alpha-D-ribose 1-diphosphate (R01049, EC 2.7.6.1). Catalysed by ribose-phosphate pyrophosphokinase: prs (CP983_03215), CP983_25510.
2-Dehydro-3-deoxy-D-gluconate => 2-Dehydro-3-deoxy-6-phospho-D-gluconate. ATP + 2-Dehydro-3-deoxy-D-gluconate <=> ADP + 2-Dehydro-3-deoxy-6-phospho-D-gluconate (R01541, EC 2.7.1.45). Catalysed by 2-dehydro-3-deoxygluconokinase: CP983_02150, CP983_15675.
D-Xylulose 5-phosphate => D-Glyceraldehyde 3-phosphate. D-Xylulose 5-phosphate + Orthophosphate <=> Acetyl phosphate + D-Glyceraldehyde 3-phosphate + H2O (R01621, EC 4.1.2.9). Catalysed by xylulose-5-phosphate/fructose-6-phosphate phosphoketolase: CP983_03720.
D-Fructose 6-phosphate <=> D-Fructose 1,6-bisphosphate. Diphosphate + D-Fructose 6-phosphate <=> Orthophosphate + D-Fructose 1,6-bisphosphate (R00764, EC 2.7.1.90). Catalysed by ATP-dependent phosphofructokinase / diphosphate-dependent phosphofructokinase: CP983_31680, CP983_37305, CP983_13580.
D-Fructose 1,6-bisphosphate => D-Fructose 6-phosphate. D-Fructose 1,6-bisphosphate + H2O <=> D-Fructose 6-phosphate + Orthophosphate (R00762, EC 3.1.3.11). Catalysed by fructose-1,6-bisphosphatase II: glpX (CP983_15390).
alpha-D-Glucose 6-phosphate <=> beta-D-Fructose 6-phosphate (R02740, EC 5.3.1.9). Catalysed by glucose-6-phosphate isomerase: CP983_32825, CP983_07235.
D-Gluconic acid => 6-Phospho-D-gluconate. ATP + D-Gluconic acid <=> ADP + 6-Phospho-D-gluconate (R01737, EC 2.7.1.12). Catalysed by gluconokinase: CP983_34565, CP983_01690.
D-Ribose <=> D-Ribose 5-phosphate. ATP + D-Ribose <=> ADP + D-Ribose 5-phosphate (R01051, EC 2.7.1.15). Catalysed by ribokinase: rbsK (CP983_32155), CP983_27600.
alpha-D-Ribose 1-phosphate <=> D-Ribose 5-phosphate (R01057, EC 5.4.2.2). Catalysed by phosphoglucomutase: CP983_04620.
beta-D-Glucose <=> D-Glucono-1,5-lactone. beta-D-Glucose + NAD+ <=> D-Glucono-1,5-lactone + NADH + H+ (R01520, EC 1.1.1.47). Catalysed by glucose 1-dehydrogenase: CP983_29645.
beta-D-Glucose <=> D-Glucono-1,5-lactone. beta-D-Glucose + NADP+ <=> D-Glucono-1,5-lactone + NADPH + H+ (R01521, EC 1.1.1.47). Catalysed by glucose 1-dehydrogenase: CP983_29645.
2-Deoxy-D-ribose 5-phosphate <=> D-Glyceraldehyde 3-phosphate. 2-Deoxy-D-ribose 5-phosphate <=> D-Glyceraldehyde 3-phosphate + Acetaldehyde (R01066, EC 4.1.2.4). Catalysed by deoxyribose-phosphate aldolase: deoC (CP983_16145).
Deoxyribose <=> 2-Deoxy-D-ribose 5-phosphate. 2-Deoxy-D-ribose 5-phosphate + ADP <=> Deoxyribose + ATP (R02750, EC 2.7.1.15). Catalysed by ribokinase: rbsK, CP983_27600.

This pathway is Pentose phosphate pathway - Streptomyces chartreusis.
KEGG pathway scha00030
Class: Metabolism > Carbohydrate metabolism

Modules complete in this genome
Pentose phosphate pathway (Pentose phosphate cycle) (M00004)
PRPP biosynthesis, ribose-5P => PRPP (M00005)
Pentose phosphate pathway, oxidative phase, glucose-6P => ribulose-5P (M00006)
Pentose phosphate pathway, non-oxidative phase, fructose-6P => ribose-5P (M00007)
